Pcamemberti (Penicillium-GEMs): Reactions with no subsystem (part 8 of 13)
Organism: Penicillium camemberti
2438 reactions and 1727 genes.

reaction | equation | compartment | EC | gene rule | PMID
r0858: 3-oxoacyl-[acyl-carrier-protein] synthase | a malonyl-[acp] + a palmitoyl-[acp] → a 3-oxo-stearoyl-[acp] + a holo-[acyl-carrier protein] + CO2 | CCO-CYTOSOL | - | CRL25079.1 [CRL25079_._1] | -
RXN__9633: 3-oxo-stearoyl-[acyl-carrier protein] reductase | a 3-oxo-stearoyl-[acp] + NADPH + H+ → NADP+ + a (3R)-3-hydroxystearoyl-[acp] | CCO-CYTOSOL | - | CRL25079.1 [CRL25079_._1] | -
RXN__9514: acetoacetyl-[acyl-carrier protein] reductase | an acetoacetyl-[acp] + NADPH + H+ → a (3R)-3-hydroxybutanoyl-[acp] + NADP+ | CCO-CYTOSOL | - | CRL25079.1 [CRL25079_._1] | -
r0852: 3-hydroxypalmitoyl-[acyl-carrier-protein] dehydratase | a (3R)-3-hydroxybutanoyl-[acp] ⇌ a crotonyl-[acp] + H2O | CCO-CYTOSOL | - | CRL25078.1 [CRL25078_._1] | -
r0857: enoyl-ACP reductase | a crotonyl-[acp] + NADPH ⇌ a butyryl-[acp] + NADP+ | CCO-CYTOSOL | - | CRL25078.1 [CRL25078_._1] | -
r1093: acyl-ACP-hydrolase | a butyryl-[acp] + H2O → a holo-[acyl-carrier protein] + butanoate | CCO-CYTOSOL | - | CRL25078.1 [CRL25078_._1] | -
r1101: long-chain-fatty-acid-CoA ligase | ATP + butanoate + coenzyme A → AMP + butanoyl-CoA + diphosphate | CCO-CYTOSOL | - | CRL26827.1 [CRL26827_._1] | -
r0892: 3-oxoacyl-[acyl-carrier-protein] reductase | 3-oxoheptanoyl-[acp] + NADPH ⇌ 3-hydroxyheptanoyl-[acp] + NADP+ | CCO-CYTOSOL | - | CRL25079.1 [CRL25079_._1] | -
r0893: 3-hydroxypalmitoyl-[acyl-carrier-protein] dehydratase | 3-hydroxyheptanoyl-[acp] ⇌ trans-hept-2-enoyl-[acp] + H2O | CCO-CYTOSOL | - | CRL25078.1 [CRL25078_._1] | -
r0894: enoyl-ACP reductase | trans-hept-2-enoyl-[acp] + NADPH ⇌ heptanoyl-[acp] + NADP+ | CCO-CYTOSOL | - | CRL25078.1 [CRL25078_._1] | -
r0866: 3-oxoacyl-[acyl-carrier-protein] synthase | heptanoyl-[acp] + a malonyl-[acp] → a holo-[acyl-carrier protein] + 3-oxononanoyl-[acp] + CO2 | CCO-CYTOSOL | - | CRL25079.1 [CRL25079_._1] | -
r0867: 3-oxoacyl-[acyl-carrier-protein] reductase | 3-hydroxynonanoyl-[acp] + NADP+ ⇌ 3-oxononanoyl-[acp] + NADPH | CCO-CYTOSOL | - | CRL25079.1 [CRL25079_._1] | -
r0882: 3-oxoacyl-[acyl-carrier-protein] synthase | pentadecanoyl-[acp] + a malonyl-[acp] → a holo-[acyl-carrier protein] + 3-oxoheptadecanoyl-[acp] + CO2 | CCO-CYTOSOL | - | CRL25079.1 [CRL25079_._1] | -
r0883: 3-oxoacyl-[acyl-carrier-protein] reductase | 3-oxoheptadecanoyl-[acp] + NADPH ⇌ 3-hydroxyheptadecanoyl-[acp] + NADP+ | CCO-CYTOSOL | - | CRL25079.1 [CRL25079_._1] | -
r0848: 3-oxoacyl-[acyl-carrier-protein] synthase | a dodecanoyl-[acp] + a malonyl-[acp] → a 3-oxo-myristoyl-[acp] + a holo-[acyl-carrier protein] + CO2 | CCO-CYTOSOL | - | CRL25079.1 [CRL25079_._1] | -
r0843: 3-oxoacyl-[acyl-carrier-protein] synthase | a decanoyl-[acp] + a malonyl-[acp] → a 3-oxo-dodecanoyl-[acp] + a holo-[acyl-carrier protein] + CO2 | CCO-CYTOSOL | - | CRL25079.1 [CRL25079_._1] | -
r0874: 3-oxoacyl-[acyl-carrier-protein] synthase | undecanoyl-[acp] + a malonyl-[acp] → a holo-[acyl-carrier protein] + 3-oxotridecanoyl-[acp] + CO2 | CCO-CYTOSOL | - | CRL25079.1 [CRL25079_._1] | -
r0875: 3-oxoacyl-[acyl-carrier-protein] reductase | 3-oxotridecanoyl-[acp] + NADPH ⇌ 3-hydroxytridecanoyl-[acp] + NADP+ | CCO-CYTOSOL | - | CRL25079.1 [CRL25079_._1] | -
r1049: long-chain-fatty-acid-CoA ligase | ATP + coenzyme A + pentadecanoate → AMP + pentadecanoyl-CoA + diphosphate | CCO-CYTOSOL | - | CRL26827.1 [CRL26827_._1] | -
r0881: enoyl-ACP reductase | pentadecanoyl-[acp] + NADP+ ⇌ trans-pentadec-2-enoyl-[acp] + NADPH | CCO-CYTOSOL | - | CRL25078.1 [CRL25078_._1] | -
r0880: 3-hydroxypalmitoyl-[acyl-carrier-protein] dehydratase | 3-hydroxypentadecanoyl-[acp] ⇌ trans-pentadec-2-enoyl-[acp] + H2O | CCO-CYTOSOL | - | CRL25078.1 [CRL25078_._1] | -
r1027: long-chain-fatty-acid-CoA ligase | ATP + coenzyme A + heptanoate → AMP + heptanoyl-CoA + diphosphate | CCO-CYTOSOL | - | CRL26827.1 [CRL26827_._1] | -
r1014: long-chain-fatty-acid-CoA ligase | ATP + coenzyme A + 10-trans-heptadecenoate → AMP + 10-cis-heptadecenoyl-CoA + diphosphate | CCO-CYTOSOL | - | CRL26827.1 [CRL26827_._1] | -
PROLINE____TRNA__LIGASE__RXN: no name PROS-ENZRXN | ATP + L-proline + a tRNApro → AMP + an L-prolyl-[tRNApro] + diphosphate | CCO-CYTOSOL | - | CRL24381.1 [CRL24381_._1] | -
PROLINE__RACEMASE__RXN: no name ENZRXN-901 | L-proline → D-proline | CCO-CYTOSOL | - | CRL27266.1 [CRL27266_._1] | -
r0579: L-proline:NADP+ 5-oxidoreductase | (S)-1-pyrroline-5-carboxylate + NADPH → NADP+ + L-proline | CCO-CYTOSOL | - | CRL26910.1 [CRL26910_._1] | -
r0129: 5,10-methylenetetrahydrofolate:NAD+ oxidoreductase | a 5,10-methylene-tetrahydrofolate + NAD+ → a 5,10-methenyltetrahydrofolate + NADH | CCO-CYTOSOL | - | CRL24742.1 [CRL24742_._1] | -
1.5.1.15__RXN: no name _1.5.1.15-RXN | a 5,10-methylene-tetrahydrofolate + NAD+ → a 5,10-methenyltetrahydrofolate + NADH | CCO-CYTOSOL | - | CRL24742.1 [CRL24742_._1] | -
1.5.1.20__RXN: no name ENZRXN-9627 | a 5,10-methylene-tetrahydrofolate + NADH + H+ → an N5-methyl-tetrahydrofolate + NAD+ | CCO-CYTOSOL | - | CRL26649.1 [CRL26649_._1] | -
GUANYL__KIN__RXN: no name ENZRXN3O-103 | ATP + GMP → ADP + GDP | CCO-CYTOSOL | - | CRL19932.1 [CRL19932_._1] | -
RXN0__5199: no name ENZRXN-15806 | guanosine + phosphate → guanine + alpha-D-ribose-1-phosphate | CCO-CYTOSOL | - | CRL30117.1 [CRL30117_._1] | -
QUEUOSINE__TRNA__RIBOSYLTRANSFERASE__RXN: no name QUEUOSINE-TRNA-RIBOSYLTRANSFERASE-RXN | a guanine34 in tRNA + queuine ⇌ guanine + a queuosine34 in tRNA | CCO-CYTOSOL | - | CRL23908.1 [CRL23908_._1] | -
GUANINE__DEAMINASE__RXN: no name ENZRXN-13971 | guanine + H+ + H2O → ammonium + xanthine | CCO-CYTOSOL | - | CRL25043.1 [CRL25043_._1] or CRL29185.1 [CRL29185_._1] | -
ADENOSINE__KINASE__RXN: no name ENZRXN-12208 | adenosine + ATP → ADP + AMP + H+ | CCO-CYTOSOL | - | CRL25649.1 [CRL25649_._1] | -
r0888: 3-oxoacyl-[acyl-carrier-protein] reductase | 3-oxopentanoyl-[acp] + NADPH ⇌ 3-hydroxypentanoyl-[acp] + NADP+ | CCO-CYTOSOL | - | CRL25079.1 [CRL25079_._1] | -
r1039: long-chain-fatty-acid-CoA ligase | ATP + undecanoate + coenzyme A → AMP + 3-trans-undecenoyl-CoA + diphosphate | CCO-CYTOSOL | - | CRL26827.1 [CRL26827_._1] | -
RXN__14777: no name ENZRXN-22012 | 3-trans-undecenoyl-CoA → 2-trans-undecenoyl-CoA | CCO-CYTOSOL | - | CRL21792.1 [CRL21792_._1] | -
RXN__14778: no name ENZRXN-22013 | 2-trans-undecenoyl-CoA + H2O → (3R)-hydroxy-undecanoyl-CoA | CCO-CYTOSOL | - | CRL23970.1 [CRL23970_._1] | -
RXN__16653: no name ENZRXN-23854 | decanal + NAD+ + H2O ⇌ decanoate + NADH + 2 H+ | CCO-CYTOSOL | - | CRL18206.1 [CRL18206_._1] | -
RXN__13614: no name ENZRXN-20733 | ATP + coenzyme A + decanoate → AMP + decanoyl-CoA + diphosphate | CCO-CYTOSOL | - | CRL26827.1 [CRL26827_._1] or CRL28623.1 [CRL28623_._1] or CRL28624.1 [CRL28624_._1] or CRL31275.1 [CRL31275_._1] | -
r1007: long-chain-fatty-acid-CoA ligase | ATP + coenzyme A + (7Z,10Z)-hexadecadienoate → AMP + (9Z,12E)-hexadecadienoyl-CoA + diphosphate | CCO-CYTOSOL | - | CRL26827.1 [CRL26827_._1] | -
r0879: 3-oxoacyl-[acyl-carrier-protein] reductase | 3-oxopentadecanoyl-[acp] + NADPH ⇌ 3-hydroxypentadecanoyl-[acp] + NADP+ | CCO-CYTOSOL | - | CRL25079.1 [CRL25079_._1] | -
r1043: acyl-ACP-hydrolase | tridecanoyl-[acp] + H2O → a holo-[acyl-carrier protein] + tridecanoate | CCO-CYTOSOL | - | CRL25078.1 [CRL25078_._1] | -
r1044: long-chain-fatty-acid-CoA ligase | ATP + tridecanoate + coenzyme A → AMP + 6-trans-tridecenoyl-CoA + diphosphate | CCO-CYTOSOL | - | CRL26827.1 [CRL26827_._1] | -
RXN__16883: no name ENZRXN-24056 | nonadecane-2,4,6,8,10,12,14,16,18-nononyl-[acp] → a holo-[acyl-carrier protein] + pre-bikaverin + 3 H2O | CCO-CYTOSOL | - | CRL19966.1 [CRL19966_._1] | -
r0807: 4-hydroxyphenoxyacetate:CoA ligase | 4-hydroxyphenoxyacetate + ATP + coenzyme A → 4-hydroxyphenoxyacetyl-CoA + AMP + diphosphate | CCO-PERI-BAC | - | CRL22493.1 [CRL22493_._1] | -
RXN0__5116: no name RIBULOKIN-ENZRXN | ATP + L-ribulose → ADP + L-ribulose 5-phosphate + H+ | CCO-CYTOSOL | - | CRL20420.1 [CRL20420_._1] or CRL23964.1 [CRL23964_._1] or CRL23990.1 [CRL23990_._1] | -
RIBULPEPIM__RXN: no name ENZRXN0-722 | L-ribulose 5-phosphate → D-xylulose 5-phosphate | CCO-CYTOSOL | - | CRL23467.1 [CRL23467_._1] | -
THIAZOLSYN3__RXN: no name THZ-KIN-ENZRXN | ATP + 5-(2-hydroxyethyl)-4-methylthiazole → ADP + H+ + 4-methyl-5-(2-phosphooxyethyl)thiazole | CCO-CYTOSOL | - | CRL25324.1 [CRL25324_._1] | -
AMIDASE__RXN: no name AMIDASE-RXN | a monocarboxylic acid amide + H2O ⇌ ammonium + a monocarboxylate | CCO-CYTOSOL | - | CRL20549.1 [CRL20549_._1] or CRL21008.1 [CRL21008_._1] or CRL21280.1 [CRL21280_._1] or CRL23924.1 [CRL23924_._1] or CRL26008.1 [CRL26008_._1] or CRL26866.1 [CRL26866_._1] or CRL26988.1 [CRL26988_._1] or CRL29705.1 [CRL29705_._1] or CRL30095.1 [CRL30095_._1] or CRL31248.1 [CRL31248_._1] | -
RXN__14143_2: no name ENZRXN0-7653 | dUMP + H2O → 2'-deoxyuridine + phosphate | CCO-PERI-BAC | - | CRL21435.1 [CRL21435_._1] or CRL21436.1 [CRL21436_._1] | -
4.2.1.103__RXN: no name ENZRXN-18101 | N-cyclohexylformamide ⇌ cyclohexyl-isocyanide + H2O | CCO-CYTOSOL | - | CRL24073.1 [CRL24073_._1] | -
RXN__14179: no name ENZRXN-21425 | scopolin + H2O → D-glucopyranose + scopoletin | CCO-CYTOSOL | - | CRL22719.1 [CRL22719_._1] or CRL24836.1 [CRL24836_._1] | -
RXN__14612: no name ENZRXN-21931 | ginsenoside C-Mc1 + H2O ⇌ ginsenoside Mc + D-glucopyranose | CCO-CYTOSOL | - | CRL22134.1 [CRL22134_._1] | -
RXN__14610: no name ENZRXN-21930 | ginsenoside Rc + H2O ⇌ ginsenoside C-Mc1 + D-glucopyranose | CCO-CYTOSOL | - | CRL22134.1 [CRL22134_._1] | -
RXN__14615: no name ENZRXN-21937 | (20S)-ginsenoside Rh2 + H2O ⇌ protopanaxadiol + D-glucopyranose | CCO-CYTOSOL | - | CRL22134.1 [CRL22134_._1] | -
GLUCOSE__1__DEHYDROGENASE__NAD+__RXN: no name GLUCOSE-1-DEHYDROGENASE-NAD+-RXN | D-glucopyranose + NAD+ ⇌ D-glucono-1,5-lactone + NADH + H+ | CCO-CYTOSOL | - | CRL19187.1 [CRL19187_._1] | -
GLUCONOLACT__RXN: no name GLUCONOLACT-ENZRXN | D-glucono-1,5-lactone + H2O → D-gluconate + H+ | CCO-CYTOSOL | - | CRL18230.1 [CRL18230_._1] or CRL24995.1 [CRL24995_._1] | -
GLUCONOKIN__RXN: no name GLUCONOKINII-ENZRXN | ATP + D-gluconate → ADP + D-gluconate 6-phosphate + H+ | CCO-CYTOSOL | - | CRL24133.1 [CRL24133_._1] | -
RXN0__5185_2: no name ENZRXN0-8169 | D-gluconate 6-phosphate + H2O → D-gluconate + phosphate | CCO-CYTOSOL | - | CRL23746.1 [CRL23746_._1] | -
RXN__9952: no name 6PGLUCONDEHYDROG-ENZRXN | D-gluconate 6-phosphate + NADP+ → CO2 + NADPH + D-ribulose 5-phosphate | CCO-CYTOSOL | - | CRL23176.1 [CRL23176_._1] | -
RXN__14614: no name ENZRXN-21927 | ginsenoside C-Mx1 + H2O ⇌ ginsenoside Mx + D-glucopyranose | CCO-CYTOSOL | - | CRL22134.1 [CRL22134_._1] | -
RXN__14609: no name ENZRXN-21910 | ginsenoside C-O + H2O ⇌ ginsenoside C-Y + D-glucopyranose | CCO-CYTOSOL | - | CRL22134.1 [CRL22134_._1] | -
PYRANOSE__OXIDASE__RXN: no name ENZRXN-15551 | D-glucopyranose + oxygen → 2-dehydro-D-glucopyranose + hydrogen peroxide | CCO-CYTOSOL | - | CRL19327.1 [CRL19327_._1] | -
RXN__11134: no name ENZRXN-21929 | gypenoside XVII + H2O ⇌ gypenoside LXXV + D-glucopyranose | CCO-CYTOSOL | - | CRL22134.1 [CRL22134_._1] | -
RXN__14608: no name ENZRXN-21909 | ginsenoside Rb2 + H2O ⇌ ginsenoside C-O + D-glucopyranose | CCO-CYTOSOL | - | CRL22134.1 [CRL22134_._1] | -
RXN__14613: no name ENZRXN-21926 | ginsenoside Rb3 + H2O ⇌ ginsenoside C-Mx1 + D-glucopyranose | CCO-CYTOSOL | - | CRL22134.1 [CRL22134_._1] | -
PHENOL__2__MONOOXYGENASE__RXN: no name ENZRXN-16193 | NADPH + oxygen + phenol + H+ → catechol + NADP+ + H2O | CCO-CYTOSOL | - | CRL25153.1 [CRL25153_._1] | -
r0923: acyl-CoA dehydrogenase | FAD + hexanoyl-CoA → trans-hex-2-enoyl-CoA + FADH2 | CCO-MIT-LUM | - | CRL20796.1 [CRL20796_._1] or CRL20807.1 [CRL20807_._1] or CRL20812.1 [CRL20812_._1] | -
r0924: enoyl-CoA hydratase | trans-hex-2-enoyl-CoA + Water mitochondrion ⇌ (S)-3-hydroxyhexanoyl-CoA | CCO-MIT-LUM | - | CRL18420.1 [CRL18420_._1] | -
ALCOHOL__OXIDASE__RXN: no name ENZRXN-20892 | oxygen + a primary alcohol → an aldehyde + hydrogen peroxide | CCO-CYTOSOL | - | CRL29698.1 [CRL29698_._1] | -
ALCOHOL__DEHYDROG__GENERIC__RXN: no name ENZRXN-21760 | NAD+ + a primary alcohol ⇌ an aldehyde + NADH + H+ | CCO-CYTOSOL | - | CRL26714.1 [CRL26714_._1] | -
ALDHDEHYDROG__RXN: no name ENZRXN66-2201 | an aldehyde + NAD+ + H2O → a carboxylate + NADH + 2 H+ | CCO-CYTOSOL | - | CRL17976.1 [CRL17976_._1] or CRL18645.1 [CRL18645_._1] or CRL18920.1 [CRL18920_._1] or CRL26713.1 [CRL26713_._1] or CRL28555.1 [CRL28555_._1] | -
PYRUVATE__DECARBOXYLASE__RXN: no name ENZRXN-19500 | a 2-oxo carboxylate + H+ ⇌ an aldehyde + CO2 | CCO-CYTOSOL | - | CRL22737.1 [CRL22737_._1] | -
RXN__16000: no name ENZRXN-23274 | L-allo-threonine + NADP+ → L-2-amino-3-oxobutanoate + NADPH + H+ | CCO-CYTOSOL | - | CRL25993.1 [CRL25993_._1] | -
3.2.1.24__RXN: no name ENZRXN66-4410 | an alpha-D-mannoside + H2O → alpha-D-mannopyranose + a non glycosylated sugar acceptor | CCO-CYTOSOL | - | CRL20253.1 [CRL20253_._1] | -
3__HYDROXYISOBUTYRATE__DEHYDROGENASE__RXN: no name ENZRXN-12022 | (S)-3-hydroxy-isobutanoate + NAD+ → (S)-methylmalonate-semialdehyde + NADH + H+ | CCO-CYTOSOL | - | CRL28304.1 [CRL28304_._1] | -
RXN__11213: no name ENZRXN-14192 | (S)-methylmalonate-semialdehyde + coenzyme A + NAD+ + H2O → hydrogencarbonate + NADH + propanoyl-CoA + H+ | CCO-CYTOSOL | - | CRL21167.1 [CRL21167_._1] or CRL21930.1 [CRL21930_._1] | -
RXN__12893: no name ENZRXN-20077 | cyanate + hydrogencarbonate + 3 H+ → ammonium + 2 CO2 | CCO-CYTOSOL | - | CRL20788.1 [CRL20788_._1] | -
RXN__18031: no name RXN-18031 | carbonic acid ⇌ hydrogencarbonate + H+ | CCO-CYTOSOL | - | - | -
RXN__13202: no name ENZRXN-11686 | ammonium + 2 ATP + hydrogencarbonate → 2 ADP + carbamoyl phosphate + 2 H+ + phosphate | CCO-CYTOSOL | - | CRL22501.1 [CRL22501_._1] | -
R524__RXN: carbamate hydro-lyase | cyanate + hydrogencarbonate + H+ → carbamate + CO2 | CCO-CYTOSOL | - | CRL20788.1 [CRL20788_._1] | -
RXN__12896: peroxyureidoacrylate/ureidoacrylate amidohydrolase | (Z)-2-methylureidoacrylate peracid + H2O ⇌ carbamate + (Z)-2-methyl-peroxyaminoacrylate + H+ | CCO-CYTOSOL | - | CRL25299.1 [CRL25299_._1] | -
RXN0__6451: peroxyureidoacrylate/ureidoacrylate amidohydrolase | 3-ureidoacrylate + H2O ⇌ carbamate + aminoacrylate + H+ | CCO-CYTOSOL | - | CRL25299.1 [CRL25299_._1] | -
r0167: aldehyde reductase | no name D-arabinofuranose + NADPH → D-arabitol + NADP+ | CCO-CYTOSOL | - | CRL27019.1 [CRL27019_._1] | -
RXN__7972: no name RXN-7972 | D-arabitol + NADP+ ⇌ D-ribulose + NADPH + H+ | CCO-CYTOSOL | - | CRL21186.1 [CRL21186_._1] or CRL29919.1 [CRL29919_._1] | -
D__RIBULOKIN__RXN: no name ENZRXN-12865 | ATP + D-ribulose → ADP + H+ + D-ribulose 5-phosphate | CCO-CYTOSOL | - | CRL23990.1 [CRL23990_._1] | -
RXN__7971: no name RXN-7971 | D-arabitol + NADP+ ⇌ D-xylulose + NADPH + H+ | CCO-CYTOSOL | - | CRL26759.1 [CRL26759_._1] or CRL21186.1 [CRL21186_._1] or CRL29919.1 [CRL29919_._1] | -
XYLULOKIN__RXN: no name ENZRXN-12844 | ATP + D-xylulose → ADP + H+ + D-xylulose 5-phosphate | CCO-CYTOSOL | - | CRL29027.1 [CRL29027_._1] | -
D__ARABINITOL__4__DEHYDROGENASE__RXN: no name ENZRXN-12853 | D-arabitol + NAD+ → D-xylulose + NADH + H+ | CCO-CYTOSOL | - | CRL26759.1 [CRL26759_._1] | -
ASPARAGHYD__RXN_1: no name ASPARAGHYDA-ENZRXN | L-asparagine + H2O → ammonium + L-aspartate | CCO-PERI-BAC | - | CRL23191.1 [CRL23191_._1] or CRL23192.1 [CRL23192_._1] or CRL28175.1 [CRL28175_._1] or CRL20424.1 [CRL20424_._1] or CRL30456.1 [CRL30456_._1] | -
RXN__15526: no name ENZRXN-22827 | linuron + H2O → 3,4-dichloroaniline + CO2 + N,O-dimethylhydroxylamine | CCO-CYTOSOL | - | CRL25655.1 [CRL25655_._1] or CRL26516.1 [CRL26516_._1] or CRL27950.1 [CRL27950_._1] | -
MONOPHENOL__MONOOXYGENASE__RXN: no name ENZRXN66-1711 | oxygen + L-tyrosine → dopaquinone + H2O | CCO-CYTOSOL | - | CRL18728.1 [CRL18728_._1] or CRL30472.1 [CRL30472_._1] | -
r0066: (R)-lactate:ferricytochrome-c 2-oxidoreductase | 2 an oxidized c-type cytochrome + (R)-lactate → 2 a reduced c-type cytochrome + pyruvate | CCO-MIT-LUM | - | CRL29997.1 [CRL29997_._1] | -
r0022: pyruvate:[dihydrolipoyllysine-residue acetyltransferase]-lipoyllysine 2-oxidoreductase (decarboxylating, acceptor-acetylating) | lipoamide-[enzyme] + pyruvate → CO2 mitochondrial + a [pyruvate dehydrogenase E2 protein] N6-S-acetyldihydrolipoyl-L-lysine | CCO-MIT-LUM | - | CRL27871.1 [CRL27871_._1] | -
RXN__7650: no name ENZRXN-12365 | NADPH + (2S)-naringenin + oxygen → apigenin + NADP+ + 2 H2O | CCO-CYTOSOL | - | CRL18617.1 [CRL18617_._1] | -
FUMHYDR__RXN_2: fumarate hydration | (S)-malate ⇌ fumarate + Water mitochondrion | CCO-MIT-LUM | - | CRL18161.1 [CRL18161_._1] | -
r0096: succinate:(acceptor) oxidoreductase | FADH2 + fumarate → FAD + succinate | CCO-MIT-LUM | - | CRL24705.1 [CRL24705_._1] | -
SUCCINATE____COA__LIGASE__GDP__FORMING__RXN_1: no name ENZRXN-14526 | coenzyme A + GTP + succinate ⇌ GDP + phosphate + succinyl-CoA | CCO-MIT-LUM | - | CRL26537.1 [CRL26537_._1] and CRL20899.1 [CRL20899_._1] | -
SUCCCOASYN__RXN_1: succinyl CoA synthesis | ATP + coenzyme A + succinate ⇌ ADP + phosphate + succinyl-CoA | CCO-MIT-LUM | - | (CRL23883.1 [CRL23883_._1] or CRL20899.1 [CRL20899_._1]) and CRL26537.1 [CRL26537_._1] | -
r0683: acetyl-CoA:2-oxoglutarate C-acetyltransferase (thioester-hydrolysing, carboxymethyl forming) | 2-oxoglutarate + acetyl-CoA + Water mitochondrion → coenzyme A + (2R)-homocitrate | CCO-MIT-LUM | - | CRL28974.1 [CRL28974_._1] or CRL28975.1 [CRL28975_._1] | -
r0944: enoyl-CoA hydratase | 2-trans-undecenoyl-CoA + Water mitochondrion ⇌ (3R)-hydroxy-undecanoyl-CoA | CCO-MIT-LUM | - | CRL18420.1 [CRL18420_._1] | -
r0945: 3-hydroxyacyl-CoA dehydrogenase | (3R)-hydroxy-undecanoyl-CoA + NAD+ → 3-oxoundecanoyl-CoA + NADH | CCO-MIT-LUM | - | CRL23867.1 [CRL23867_._1] | -
r0946: 3-ketoacyl-CoA thiolase | 3-oxoundecanoyl-CoA + coenzyme A → acetyl-CoA + nonanoyl-CoA | CCO-MIT-LUM | - | CRL22593.1 [CRL22593_._1] or CRL26641.1 [CRL26641_._1] | -
r0056: acetyl-CoA hydrolase | acetyl-CoA + Water mitochondrion → acetate mitochondrial + coenzyme A | CCO-MIT-LUM | - | CRL24709.1 [CRL24709_._1] | -
r0026: acetate:CoA ligase (AMP-forming) | acetate mitochondrial + ATP + coenzyme A → acetyl-CoA + AMP + diphosphate | CCO-MIT-LUM | - | CRL23716.1 [CRL23716_._1] | -
CITSYN__RXN: no name | acetyl-CoA + oxaloacetate + Water mitochondrion → citrate + coenzyme A + H+ | CCO-MIT-LUM | - | - | -
ACONITATEDEHYDR__RXN_2: no name ACONITATEDEHYDR-ENZRXN | citrate ⇌ cis-aconitate + Water mitochondrion | CCO-MIT-LUM | - | CRL21341.1 [CRL21341_._1] | -
ACONITATEHYDR__RXN_1: cis-aconitate hydratase | cis-aconitate + Water mitochondrion ⇌ D-threo-isocitrate | CCO-MIT-LUM | - | CRL24097.1 [CRL24097_._1] or CRL27182.1 [CRL27182_._1] | -
ISOCITRATE__DEHYDROGENASE__NAD+__RXN_1: no name ENZRXN66-2686 | NAD+ + D-threo-isocitrate → 2-oxoglutarate + CO2 mitochondrial + NADH | CCO-MIT-LUM | - | CRL22854.1 [CRL22854_._1] and CRL27095.1 [CRL27095_._1] | -
r0091: 2-oxoglutarate:[dihydrolipoyllysine-residue succinyltransferase]-lipoyllysine 2-oxidoreductase (decarboxylating, acceptor-succinylating) | 2-oxoglutarate + lipoamide-[enzyme] → CO2 mitochondrial + a [2-oxoglutarate dehydrogenase E2 protein] N6-S-succinyldihydrolipoyl-L-lysine | CCO-MIT-LUM | - | CRL24076.1 [CRL24076_._1] or CRL28192.1 [CRL28192_._1] | -
r0092: succinyl-CoA:enzyme N6-(dihydrolipoyl)lysine S-succinyltransferase | coenzyme A + a [2-oxoglutarate dehydrogenase E2 protein] N6-S-succinyldihydrolipoyl-L-lysine → dihydrolipoamide-[enzyme] + succinyl-CoA | CCO-MIT-LUM | - | CRL20069.1 [CRL20069_._1] | -
r0668: enzyme N6-(dihydrolipoyl)lysine:NAD+ oxidoreductase | dihydrolipoamide-[enzyme] + NAD+ → lipoamide-[enzyme] + NADH | CCO-MIT-LUM | - | CRL20423.1 [CRL20423_._1] | -
r0664: 4-methyl-2-oxopentanoate:[dihydrolipoyllysine-residue (2-methylpropanoyl)transferase] lipoyllysine 2-oxidoreductase (decarboxylating, acceptor-2-methylpropanoylating) | 4-methyl-2-oxopentanoate + lipoamide-[enzyme] → a [apo BCAA dehydrogenase E2 protein] N6-S-[3-methylbutanoyl]dihydrolipoyl-L-lysine + CO2 mitochondrial | CCO-MIT-LUM | - | CRL24259.1 [CRL24259_._1] | -
r0667: 3-methylbutanoyl-CoA:enzyme N6-(dihydrolipoyl)lysine S-(3-methylbutanoyl)transferase | a [apo BCAA dehydrogenase E2 protein] N6-S-[3-methylbutanoyl]dihydrolipoyl-L-lysine + coenzyme A → dihydrolipoamide-[enzyme] + isovaleryl-CoA | CCO-MIT-LUM | - | CRL24132.1 [CRL24132_._1] | -
r0024: dihydrolipoamide:NAD+ oxidoreductase | dihydrolipoamide-[enzyme] + NAD+ → lipoamide-[enzyme] + NADH | CCO-MIT-LUM | - | CRL20423.1 [CRL20423_._1] | -
r0662: 3-methyl-2-oxobutanoate:[dihydrolipoyllysine-residue (2-methylpropanoyl)transferase] lipoyllysine 2-oxidoreductase (decarboxylating, acceptor-2-methylpropanoylating) | 3-methyl-2-oxobutanoate + lipoamide-[enzyme] → an [apo BCAA dehydrogenase E2 protein] N6-S-[2-methylpropanoyl]dihydrolipoyl-L-lysine + CO2 mitochondrial | CCO-MIT-LUM | - | CRL24259.1 [CRL24259_._1] | -
r0665: 2-methylpropanoyl-CoA:enzyme N6-(dihydrolipoyl)lysine S-(2-methylpropanoyl)transferase | an [apo BCAA dehydrogenase E2 protein] N6-S-[2-methylpropanoyl]dihydrolipoyl-L-lysine + coenzyme A → dihydrolipoamide-[enzyme] + isobutanoyl-CoA | CCO-MIT-LUM | - | CRL24132.1 [CRL24132_._1] | -
r0738: 2-oxoadipate:lipoamde 2-oxidoreductase(decarboxylating and acceptor-succinylating) | 2-oxoadipate + lipoamide-[enzyme] → CO2 mitochondrial + S-glutaryldihydrolipoamide-[enzyme] | CCO-MIT-LUM | - | CRL24076.1 [CRL24076_._1] or CRL28192.1 [CRL28192_._1] | -
r0737: glutaryl-CoA:dihydrolipoamide S-succinyltransferase | coenzyme A + S-glutaryldihydrolipoamide-[enzyme] → dihydrolipoamide-[enzyme] + glutaryl-CoA | CCO-MIT-LUM | - | CRL20069.1 [CRL20069_._1] | -
r0739: glutaryl-CoA:(acceptor) 2,3-oxidoreductase (decarboxylating) | FAD + glutaryl-CoA → CO2 mitochondrial + crotonyl-CoA + FADH2 | CCO-MIT-LUM | - | CRL20140.1 [CRL20140_._1] | -
r0821: butanoyl-CoA:oxygen 2-oxidoreductase | crotonyl-CoA + FADH2 → butanoyl-CoA + FAD | CCO-MIT-LUM | - | CRL24807.1 [CRL24807_._1] | -
r0927: acyl-CoA dehydrogenase | butanoyl-CoA + FAD → crotonyl-CoA + FADH2 | CCO-MIT-LUM | - | CRL20796.1 [CRL20796_._1] or CRL20807.1 [CRL20807_._1] or CRL20812.1 [CRL20812_._1] | -
r1038: carnitine O-acetyltransferase | butanoyl-CoA + L-carnitine ⇌ butyrylcarnitine + coenzyme A | CCO-MIT-LUM | - | CRL26273.1 [CRL26273_._1] | -
r0072: 2-oxobutanoate:[dihydrolipoyllysine-residue propionyltransferase]-lipoyllysine 2-oxidoreductase (decarboxylating, acceptor-propionylating) | 2-oxobutanoate + lipoamide-[enzyme] → CO2 mitochondrial + S-propionyldihydrolipoamide-[enzyme] | CCO-MIT-LUM | - | CRL24076.1 [CRL24076_._1] or CRL28192.1 [CRL28192_._1] | -
r0073: propionyl-CoA:enzyme N6-(dihydrolipoyl)lysine S-propionyltransferase | coenzyme A + S-propionyldihydrolipoamide-[enzyme] → dihydrolipoamide-[enzyme] + propanoyl-CoA | CCO-MIT-LUM | - | CRL20069.1 [CRL20069_._1] | -
r1107: carnitine O-acetyltransferase | L-carnitine + propanoyl-CoA ⇌ coenzyme A + an O-acyl-L-carnitine | CCO-MIT-LUM | - | CRL26273.1 [CRL26273_._1] | -
r0663: (S)-3-methyl-2-oxopentanoate:[dihydrolipoyllysine-residue (2-methylpropanoyl)transferase] lipoyllysine 2-oxidoreductase (decarboxylating, acceptor-2-methylpropanoylating) | (S)-3-methyl-2-oxopentanoate + lipoamide-[enzyme] → an [apo BCAA dehydrogenase E2 protein] N6-S-[2-methylbutanoyl]dihydrolipoyl-L-lysine + CO2 mitochondrial | CCO-MIT-LUM | - | CRL24259.1 [CRL24259_._1] | -
r0666: (S)-2-methylbutanoyl-CoA:enzyme N6-(dihydrolipoyl)lysine S-(2-methylbutanoyl)transferase | an [apo BCAA dehydrogenase E2 protein] N6-S-[2-methylbutanoyl]dihydrolipoyl-L-lysine + coenzyme A → 2-methylbutanoyl-CoA + dihydrolipoamide-[enzyme] | CCO-MIT-LUM | - | CRL24132.1 [CRL24132_._1] | -
r0671: (S)-2-methylbutanoyl-CoA:acceptor 2,3-oxidoreductase | 2-methylbutanoyl-CoA + FAD → (E)-2-methylcrotonoyl-CoA + FADH2 | CCO-MIT-LUM | - | CRL24807.1 [CRL24807_._1] | -
r0956: enoyl-CoA hydratase | trans-pent-2-enoyl-CoA + Water mitochondrion ⇌ 3-hydroxy-pentanoyl-CoA | CCO-MIT-LUM | - | CRL18420.1 [CRL18420_._1] | -
r0957: 3-hydroxyacyl-CoA dehydrogenase | 3-hydroxy-pentanoyl-CoA + NAD+ → 3-oxopentanoyl-CoA + NADH | CCO-MIT-LUM | - | CRL23867.1 [CRL23867_._1] | -
r1178: ADP/ATP/phosphate mitochondrial shuttle | ADP [CCO-CYTOSOL] + ATP [CCO-MIT-LUM] + H+ [CCO-CYTOSOL] + phosphate [CCO-CYTOSOL] + Water mitochondrion [CCO-MIT-LUM] → ADP [CCO-MIT-LUM] + ATP [CCO-CYTOSOL] + H+ [CCO-MIT-LUM] + phosphate [CCO-MIT-LUM] + H2O [CCO-CYTOSOL] | several | - | CRL17943.1 [CRL17943_._1] | -
r0912: enoyl-CoA hydratase | trans-dodec-2-enoyl-CoA + Water mitochondrion ⇌ (S)-3-hydroxydodecanoyl-CoA | CCO-MIT-LUM | - | CRL18420.1 [CRL18420_._1] | -
r0913: 3-hydroxyacyl-CoA dehydrogenase | (S)-3-hydroxydodecanoyl-CoA + NAD+ → 3-oxododecanoyl-CoA + NADH | CCO-MIT-LUM | - | CRL23867.1 [CRL23867_._1] | -
r0914: 3-ketoacyl-CoA thiolase | coenzyme A + 3-oxododecanoyl-CoA → acetyl-CoA + decanoyl-CoA | CCO-MIT-LUM | - | CRL22593.1 [CRL22593_._1] or CRL26641.1 [CRL26641_._1] | -
r1073: carnitine O-acetyltransferase | L-carnitine + decanoyl-CoA ⇌ decanoylcarnitine + coenzyme A | CCO-MIT-LUM | - | CRL26273.1 [CRL26273_._1] | -
r0915: acyl-CoA dehydrogenase | decanoyl-CoA + FAD → FADH2 + trans-dec-2-enoyl-CoA | CCO-MIT-LUM | - | CRL20796.1 [CRL20796_._1] or CRL20807.1 [CRL20807_._1] or CRL20812.1 [CRL20812_._1] | -
r0897: enoyl-CoA hydratase | trans-octadec-2-enoyl-CoA + Water mitochondrion ⇌ (S)-3-hydroxy-stearoyl-CoA | CCO-MIT-LUM | - | CRL18420.1 [CRL18420_._1] | -
r0899: 3-hydroxyacyl-CoA dehydrogenase | (S)-3-hydroxy-stearoyl-CoA + NAD+ → 3-oxo-stearoyl-CoA + NADH | CCO-MIT-LUM | - | CRL23867.1 [CRL23867_._1] | -
r0901: 3-ketoacyl-CoA thiolase | coenzyme A + 3-oxo-stearoyl-CoA → acetyl-CoA + palmitoyl-CoA | CCO-MIT-LUM | - | CRL22593.1 [CRL22593_._1] or CRL26641.1 [CRL26641_._1] | -
r0903: acyl-CoA dehydrogenase | FAD + palmitoyl-CoA → trans-hexadec-2-enoyl-CoA + FADH2 | CCO-MIT-LUM | - | CRL20796.1 [CRL20796_._1] or CRL20807.1 [CRL20807_._1] or CRL20812.1 [CRL20812_._1] | -
r0552: L-glutamate:NAD+ oxidoreductase (deaminating) | L-glutamate + NAD+ + Water mitochondrion → 2-oxoglutarate + NH3 mitochondrial + NADH | CCO-MIT-LUM | - | CRL29131.1 [CRL29131_._1] | -
r0898: enoyl-CoA hydratase | trans-C20-2-enoyl-CoA + Water mitochondrion ⇌ 3-hydroxyicosanoyl-CoA | CCO-MIT-LUM | - | CRL18420.1 [CRL18420_._1] | -
r0900: 3-hydroxyacyl-CoA dehydrogenase | 3-hydroxyicosanoyl-CoA + NAD+ → 3-oxoicosanoyl-CoA + NADH | CCO-MIT-LUM | - | CRL23867.1 [CRL23867_._1] | -
r0902: 3-ketoacyl-CoA thiolase | coenzyme A + 3-oxoicosanoyl-CoA → acetyl-CoA + stearoyl-CoA | CCO-MIT-LUM | - | CRL22593.1 [CRL22593_._1] or CRL26641.1 [CRL26641_._1] | -
r0895: acyl-CoA dehydrogenase | FAD + stearoyl-CoA → trans-octadec-2-enoyl-CoA + FADH2 | CCO-MIT-LUM | - | CRL20796.1 [CRL20796_._1] or CRL20807.1 [CRL20807_._1] or CRL20812.1 [CRL20812_._1] | -
r1098: carnitine O-acetyltransferase | L-carnitine + stearoyl-CoA ⇌ stearoylcarnitine + coenzyme A | CCO-MIT-LUM | - | CRL26273.1 [CRL26273_._1] | -
r0940: enoyl-CoA hydratase | 2-trans-6-trans-tridecadienoyl-CoA + Water mitochondrion ⇌ (3R)-hydroxy, 6-trans-tridecenoyl-CoA | CCO-MIT-LUM | - | CRL18420.1 [CRL18420_._1] | -
r0941: 3-hydroxyacyl-CoA dehydrogenase | (3R)-hydroxy, 6-trans-tridecenoyl-CoA + NAD+ → 6-trans-3-oxo-tridecenoyl-CoA + NADH | CCO-MIT-LUM | - | CRL23867.1 [CRL23867_._1] | -
r0942: 3-ketoacyl-CoA thiolase | coenzyme A + 6-trans-3-oxo-tridecenoyl-CoA → acetyl-CoA + 3-trans-undecenoyl-CoA | CCO-MIT-LUM | - | CRL22593.1 [CRL22593_._1] or CRL26641.1 [CRL26641_._1] | -
r1042: carnitine O-acetyltransferase | L-carnitine + 3-trans-undecenoyl-CoA ⇌ undecanoylcarnitine + coenzyme A | CCO-MIT-LUM | - | CRL26273.1 [CRL26273_._1] | -
r0943: acyl-CoA dehydrogenase | 3-trans-undecenoyl-CoA + FAD → 2-trans-undecenoyl-CoA + FADH2 | CCO-MIT-LUM | - | CRL20796.1 [CRL20796_._1] or CRL20807.1 [CRL20807_._1] or CRL20812.1 [CRL20812_._1] | -
r0149: 5,10-methylenetetrahydrofolate:glycine hydroxymethyltransferase | glycine + a 5,10-methylene-tetrahydrofolate + Water mitochondrion ⇌ L-serine + tetrahydropteroyl mono-L-glutamate | CCO-MIT-LUM | - | CRL17634.1 [CRL17634_._1] or CRL25167.1 [CRL25167_._1] or CRL25168.1 [CRL25168_._1] or CRL25169.1 [CRL25169_._1] | -
r0133: formate:tetrahydrofolate ligase (ADP-forming) | ATP + formate + tetrahydropteroyl mono-L-glutamate → ADP + an N10-formyl-tetrahydrofolate + phosphate | CCO-MIT-LUM | - | CRL20552.1 [CRL20552_._1] | -
r0134: 5-formyltetrahydrofolate cyclo-ligase | ATP + an N10-formyl-tetrahydrofolate → an N5-methyl-tetrahydrofolate + ADP + phosphate | CCO-MIT-LUM | - | CRL19141.1 [CRL19141_._1] | -
r0148: 10-formyltetrahydrofolate:L-methionyl-tRNA N-formyltransferase | an L-methionyl-[elongator tRNAmet] + an N10-formyl-tetrahydrofolate → an N-formyl-L-methionyl-[initiator tRNAmet] + tetrahydropteroyl mono-L-glutamate | CCO-MIT-LUM | - | CRL27168.1 [CRL27168_._1] | -
r0635: S-aminomethyldihydrolipoylprotein:(6S)-tetrahydrofolate aminomethyltransferase (ammonia-forming) | a [glycine-cleavage complex H protein] N6-aminomethyldihydrolipoyl-L-lysine + tetrahydropteroyl mono-L-glutamate → NH3 mitochondrial + a [glycine-cleavage complex H protein] N6-dihydrolipoyl-L-lysine + a 5,10-methylene-tetrahydrofolate | CCO-MIT-LUM | - | CRL19595.1 [CRL19595_._1] | -
r0130: 5,10-methylenetetrahydrofolate:NADP+ oxidoreductase | a 5,10-methylene-tetrahydrofolate + NADP+ → a 5,10-methenyltetrahydrofolate + NADPH | CCO-MIT-LUM | - | CRL20552.1 [CRL20552_._1] | -
r0131: 5-methyltetrahydrofolate:NADP+ oxidoreductase | a 5,10-methylene-tetrahydrofolate + NADPH → an N5-methyl-tetrahydrofolate + NADP+ | CCO-MIT-LUM | - | CRL26649.1 [CRL26649_._1] | -
r0461: 5,10-methylenetetrahydrofolate:3-methyl-2-oxobutanoate hydroxymethyltransferase | 3-methyl-2-oxobutanoate + a 5,10-methylene-tetrahydrofolate + Water mitochondrion → 2-dehydropantoate + tetrahydropteroyl mono-L-glutamate | CCO-MIT-LUM | - | CRL23326.1 [CRL23326_._1] | -
r0143: 5,6,7,8-tetrahydrofolate:NADP+ oxidoreductase | dihydrofolate mitochondrion + NADPH ⇌ NADP+ + tetrahydropteroyl mono-L-glutamate | CCO-MIT-LUM | - | CRL25318.1 [CRL25318_._1] | -
r0132: 5,10-methenyltetrahydrofolate 5-hydrolase (decyclizing) | an N10-formyl-tetrahydrofolate → a 5,10-methenyltetrahydrofolate + Water mitochondrion | CCO-MIT-LUM | - | CRL20552.1 [CRL20552_._1] | -
r0952: enoyl-CoA hydratase | trans-hept-2-enoyl-CoA + Water mitochondrion ⇌ 3-hydroxy-heptanoyl-CoA | CCO-MIT-LUM | - | CRL18420.1 [CRL18420_._1] | -
r0953: 3-hydroxyacyl-CoA dehydrogenase | 3-hydroxy-heptanoyl-CoA + NAD+ → 3-oxoheptanoyl-CoA + NADH | CCO-MIT-LUM | - | CRL23867.1 [CRL23867_._1] | -
r0954: 3-ketoacyl-CoA thiolase | 3-oxoheptanoyl-CoA + coenzyme A → acetyl-CoA + pentanoyl-CoA | CCO-MIT-LUM | - | CRL22593.1 [CRL22593_._1] or CRL26641.1 [CRL26641_._1] | -
r1106: carnitine O-acetyltransferase | L-carnitine + pentanoyl-CoA ⇌ pentanoylcarnitine + coenzyme A | CCO-MIT-LUM | - | CRL26273.1 [CRL26273_._1] | -
r0955: acyl-CoA dehydrogenase | FAD + pentanoyl-CoA → trans-pent-2-enoyl-CoA + FADH2 | CCO-MIT-LUM | - | CRL20796.1 [CRL20796_._1] or CRL20807.1 [CRL20807_._1] or CRL20812.1 [CRL20812_._1] | -
r0685: homoisocitrate hydro-lyase | cis-homoaconitate + Water mitochondrion ⇌ (1R,2S)-homoisocitrate | CCO-MIT-LUM | - | CRL19269.1 [CRL19269_._1] | -
r0936: enoyl-CoA hydratase | trans-pentadec-2-enoyl-CoA + Water mitochondrion ⇌ 3-hydroxypentadecanoyl-CoA | CCO-MIT-LUM | - | CRL18420.1 [CRL18420_._1] | -
r0937: 3-hydroxyacyl-CoA dehydrogenase | 3-hydroxypentadecanoyl-CoA + NAD+ → 3-oxopentadecanoyl-CoA + NADH | CCO-MIT-LUM | - | CRL23867.1 [CRL23867_._1] | -
r0938: 3-ketoacyl-CoA thiolase | 3-oxopentadecanoyl-CoA + coenzyme A → acetyl-CoA + 6-trans-tridecenoyl-CoA | CCO-MIT-LUM | - | CRL22593.1 [CRL22593_._1] or CRL26641.1 [CRL26641_._1] | -
r1047: carnitine O-acetyltransferase | L-carnitine + 6-trans-tridecenoyl-CoA ⇌ tridecanoylcarnitine + coenzyme A | CCO-MIT-LUM | - | CRL26273.1 [CRL26273_._1] | -
r0939: acyl-CoA dehydrogenase | 6-trans-tridecenoyl-CoA + FAD → 2-trans-6-trans-tridecadienoyl-CoA + FADH2 | CCO-MIT-LUM | - | CRL20796.1 [CRL20796_._1] or CRL20807.1 [CRL20807_._1] or CRL20812.1 [CRL20812_._1] | -
r0948: enoyl-CoA hydratase | 2-trans-nonenoyl-CoA + Water mitochondrion ⇌ (3R)-hydroxy-nonanoyl-CoA | CCO-MIT-LUM | - | CRL18420.1 [CRL18420_._1] | -
r0949: 3-hydroxyacyl-CoA dehydrogenase | (3R)-hydroxy-nonanoyl-CoA + NAD+ → 3-oxononanoyl-CoA + NADH | CCO-MIT-LUM | - | CRL23867.1 [CRL23867_._1] | -
r0950: 3-ketoacyl-CoA thiolase | 3-oxononanoyl-CoA + coenzyme A → acetyl-CoA + heptanoyl-CoA | CCO-MIT-LUM | - | CRL22593.1 [CRL22593_._1] or CRL26641.1 [CRL26641_._1] | -
r1030: carnitine O-acetyltransferase | L-carnitine + heptanoyl-CoA ⇌ heptanoylcarnitine + coenzyme A | CCO-MIT-LUM | - | CRL26273.1 [CRL26273_._1] | -
r0951: acyl-CoA dehydrogenase | heptanoyl-CoA + FAD → trans-hept-2-enoyl-CoA + FADH2 | CCO-MIT-LUM | - | CRL20796.1 [CRL20796_._1] or CRL20807.1 [CRL20807_._1] or CRL20812.1 [CRL20812_._1] | -
r0630: N,N-dimethylglycine oxidase | dimethylglycine + FAD + Water mitochondrion → FADH2 + formaldehyde + sarcosine | CCO-MIT-LUM | - | CRL25249.1 [CRL25249_._1] | -
r0115: diphosphate phosphohydrolase | diphosphate + Water mitochondrion → 2 phosphate | CCO-MIT-LUM | - | CRL20212.1 [CRL20212_._1] | -
r0932: enoyl-CoA hydratase | 10-trans-heptadecenoyl-CoA + Water mitochondrion ⇌ 3-hydroxyheptadecanoyl-CoA | CCO-MIT-LUM | - | CRL18420.1 [CRL18420_._1] | -
r0933: 3-hydroxyacyl-CoA dehydrogenase | 3-hydroxyheptadecanoyl-CoA + NAD+ → 3-oxoheptadecanoyl-CoA + NADH | CCO-MIT-LUM | - | CRL23867.1 [CRL23867_._1] | -
r0934: 3-ketoacyl-CoA thiolase | 3-oxoheptadecanoyl-CoA + coenzyme A → acetyl-CoA + pentadecanoyl-CoA | CCO-MIT-LUM | - | CRL22593.1 [CRL22593_._1] or CRL26641.1 [CRL26641_._1] | -
r0935: acyl-CoA dehydrogenase | pentadecanoyl-CoA + FAD → trans-pentadec-2-enoyl-CoA + FADH2 | CCO-MIT-LUM | - | CRL20796.1 [CRL20796_._1] or CRL20807.1 [CRL20807_._1] or CRL20812.1 [CRL20812_._1] | -
r1052: carnitine O-acetyltransferase | L-carnitine + pentadecanoyl-CoA ⇌ pentadecanoylcarnitine + coenzyme A | CCO-MIT-LUM | - | CRL26273.1 [CRL26273_._1] | -
r0947: acyl-CoA dehydrogenase | nonanoyl-CoA + FAD → 2-trans-nonenoyl-CoA + FADH2 | CCO-MIT-LUM | - | CRL20796.1 [CRL20796_._1] or CRL20807.1 [CRL20807_._1] or CRL20812.1 [CRL20812_._1] | -
r1036: carnitine O-acetyltransferase | L-carnitine + nonanoyl-CoA ⇌ nonanoylcarnitine + coenzyme A | CCO-MIT-LUM | - | CRL26273.1 [CRL26273_._1] | -
r0221: D-xylose xylohydrolase | H2O + xylan → D-xylopyranose | CCO-CYTOSOL | - | CRL28874.1 [CRL28874_._1] | -
D__XYLOSE__1__DEHYDROGENASE__NADP+__RXN: no name ENZRXN-18916 | D-xylopyranose + NADP+ ⇌ D-xylonolactone + NADPH + H+ | CCO-CYTOSOL | - | CRL22047.1 [CRL22047_._1] | -
r0165: xylitol:NADP+ oxidoreductase | D-xylopyranose + NADPH ⇌ NADP+ + xylitol | CCO-CYTOSOL | - | CRL27019.1 [CRL27019_._1] | -
D__XYLULOSE__REDUCTASE__RXN: no name ENZRXN-14041 | NAD+ + xylitol → D-xylulose + NADH + H+ | CCO-CYTOSOL | - | CRL29996.1 [CRL29996_._1] | -
L__XYLULOSE__REDUCTASE__RXN: no name ENZRXN-14100 | NADP+ + xylitol ⇌ L-xylulose + NADPH + H+ | CCO-CYTOSOL | - | CRL24478.1 [CRL24478_._1] | -